Pathway: Citrate cycle (TCA cycle) - Thermosipho sp. 1070
KEGG pathway ther00020
Organism: Thermosipho sp. 1070 (Prokaryotes > Bacteria > Thermotogota > Thermosipho)
The steps and any description are KEGG's general ones. This genome's genes are matched to them by orthology.
Class: Metabolism > Carbohydrate metabolism

The citrate cycle (TCA cycle, Krebs cycle) is an important aerobic pathway for the final steps of the oxidation of carbohydrates and fatty acids. The cycle starts with acetyl-CoA, the activated form of acetate, derived from glycolysis and pyruvate oxidation for carbohydrates and from beta oxidation of fatty acids. The two-carbon acetyl group in acetyl-CoA is transferred to the four-carbon compound of oxaloacetate to form the six-carbon compound of citrate. In a series of reactions two carbons in citrate are oxidized to CO2 and the reaction pathway supplies NADH for use in the oxidative phosphorylation and other metabolic processes. The pathway also supplies important precursor metabolites including 2-oxoglutarate. At the end of the cycle the remaining four-carbon part is transformed back to oxaloacetate. According to the genome sequence data, many organisms seem to lack genes for the full cycle, but contain genes for specific segments.

## Reactions
Enzyme N6-(dihydrolipoyl)lysine <=> Enzyme N6-(lipoyl)lysine. Enzyme N6-(dihydrolipoyl)lysine + NAD+ <=> Enzyme N6-(lipoyl)lysine + NADH + H+ (R07618, EC 1.8.1.4). Catalysed by dihydrolipoyl dehydrogenase: Y592_04380.
2-Oxoglutarate <=> Succinyl-CoA. 2 Reduced ferredoxin + Succinyl-CoA + CO2 + 2 H+ <=> 2 Oxidized ferredoxin + 2-Oxoglutarate + CoA (R01197, EC 1.2.7.11, 1.2.7.3). Catalysed by 2-oxoglutarate/2-oxoacid ferredoxin oxidoreductase subunit alpha: Y592_01025, Y592_01695; 2-oxoglutarate/2-oxoacid ferredoxin oxidoreductase subunit beta: Y592_00280, Y592_01690; 2-oxoglutarate ferredoxin oxidoreductase subunit delta: Y592_01030, Y592_01700; 2-oxoglutarate ferredoxin oxidoreductase subunit gamma: Y592_00285, Y592_01685.
Succinyl-CoA <=> Succinate. ATP + Succinate + CoA <=> ADP + Orthophosphate + Succinyl-CoA (R00405, EC 6.2.1.5). Catalysed by succinyl-CoA synthetase alpha subunit: Y592_00915; succinyl-CoA synthetase beta subunit: Y592_00910.
Pyruvate <=> Acetyl-CoA. 2 Reduced ferredoxin + Acetyl-CoA + CO2 + 2 H+ <=> 2 Oxidized ferredoxin + Pyruvate + CoA (R01196, EC 1.2.7.1, 1.2.7.11). Catalysed by pyruvate ferredoxin oxidoreductase alpha subunit: porA (Y592_02820); pyruvate ferredoxin oxidoreductase beta subunit: Y592_02825; pyruvate ferredoxin oxidoreductase delta subunit: Y592_02815; pyruvate ferredoxin oxidoreductase gamma subunit: Y592_02810; 2-oxoglutarate/2-oxoacid ferredoxin oxidoreductase subunit alpha: Y592_01025, Y592_01695; 2-oxoglutarate/2-oxoacid ferredoxin oxidoreductase subunit beta: Y592_00280, Y592_01690.
Oxaloacetate => Phosphoenolpyruvate. ATP + Oxaloacetate <=> ADP + Phosphoenolpyruvate + CO2 (R00341, EC 4.1.1.49). Catalysed by phosphoenolpyruvate carboxykinase (ATP): Y592_07090.

## Modules complete in this genome
Gluconeogenesis, oxaloacetate => fructose-6P (M00003)
Pyruvate oxidation, pyruvate => acetyl-CoA (M00307)
